Protein glycosylation in Actinoplanes missouriensis 431

Class: Protein modification. Proteins placed by automatic annotation (unreviewed entries).

Other members. Genes: AMIS_75180 (I0HIA1)
